Multi-process regulation > phosphatidylinositol and inositol phosphate system > degradation > inositol-polyphosphate 1-phosphatase (SAL)
Chara braunii, MapMan bin assignment (PLAZA 5.0)

Identifier: 27.5.2.3
Parent bin: Multi-process regulation > phosphatidylinositol and inositol phosphate system > degradation

Genes assigned to this bin (1):
- CBR_g10965
